Organism: Olea europaea var. sylvestris

Inferred computationally, by protein orthology, from the curated rice pathway; names of forms and residue numbers follow that pathway's proteins.

Steps in order:

Step 1: Mannokinase
Man + ATP -> Man6P + ADP
Takes place in: cytosol
Catalysed by: Homologues of hexokinase 3 (LOC_OS01G71320), mannokinase activity (EC 2.7.1.7)
Where:
  Man = D-mannopyranose
  Man6P = D-mannopyranose 6-phosphate(2-)
  Homologues of hexokinase 3 (LOC_OS01G71320) = any of OE9A083914, OE9A108004
Next: step 2
Leads on, in another pathway, to: Conversion of M6P to M1P; Conversion of F6P to M6P

Step 2: mannose-6-phosphate->fructose-6-phosphate
Man6P -> Fru(6)P
Takes place in: cytosol
Where:
  Fru(6)P = beta-D-fructofuranose 6-phosphate(2-)
Follows, from another pathway: Conversion of G6P to F6P

Genes (2): OE9A083914, OE9A108004

These steps make up the pathway: Mannose degradation
Plant Reactome R-OES-1119595; GO: mannose catabolic process (GO:0019309)

Part of: Carbohydrate metabolism